# Integrated stress response (ISR) signaling pathway - Halorientalis sp. IM1011
KEGG pathway hali04156
Organism: Halorientalis sp. IM1011 (Prokaryotes > Archaea > Methanobacteriota > Halorientalis)
Projected from a reference pathway through KEGG orthologs, so not all of it need apply to this organism.
Class: Cellular Processes > Cell growth and death

Genes
- BV210_03150: translation initiation factor IF-2 subunit alpha [K03237]
- BV210_06945: translation initiation factor IF-2 subunit beta [K03238]
- BV210_16360: translation initiation factor IF-2 subunit beta [K03238]
- BV210_07720: translation initiation factor IF-2 subunit gamma [K03242]
- BV210_01825: initiation factor 2B [K03680]
- BV210_03115: tRNA-Met [K14230]
- BV210_07015: tRNA-Met [K14230]
- BV210_11430: tRNA-Met [K14230]
- BV210_13890: tRNA-Met [K14230]
- BV210_03565: molecular chaperone DnaK [K04043]
- BV210_04580: thermosome subunit [K04077; EC 5.6.1.7]
- BV210_07405: thermosome subunit [K04077; EC 5.6.1.7]
- BV210_09970: thermosome subunit [K04077; EC 5.6.1.7]
- BV210_11315: hypothetical protein [K04077; EC 5.6.1.7]
